Glycolysis / Gluconeogenesis in Rhodoferax ferrireducens T118 DSM 15236
Subsystem of EMBL GEMs Rhodoferax ferrireducens T118 DSM 15236, a genome-scale metabolic model of Rhodoferax ferrireducens T118 DSM 15236. It holds 21 reactions and 27 genes.
The model file names no subsystems; reactions are grouped by the subsystem or pathway that their identifiers have in BiGG, VMH, KEGG or MetaCyc, so a group may be only a fragment of its pathway.

- Ethanol + NADP+ <-> Acetaldehyde + H+ + NADPH in the cytosol. Alcohol dehydrogenase (ethanol, NADP) (EC 1.1.1.1, 1.1.1.184, 1.1.1.2), encoded by WP_011464724.1.
- D-Glycerate 2-phosphate <-> H2O + Phosphoenolpyruvate in the cytosol. Enolase (EC 4.2.1.11), encoded by WP_011464934.1.
- ADP + H+ + Phosphoenolpyruvate -> ATP + Pyruvate in the cytosol. Pyruvate kinase (EC 2.7.1.40), encoded by WP_011462536.1 or WP_011464031.1.
- CoA + NAD+ + Pyruvate -> Acetyl-CoA + CO2 + NADH in the cytosol. Pyruvate dehydrogenase (EC 2.3.1.12), encoded by (WP_011464504.1 and WP_011464505.1 and WP_011464506.1) or (WP_011464504.1 and WP_011464505.1 and WP_011464605.1).
- ATP + H2O + Pyruvate -> AMP + 2 H+ + Phosphoenolpyruvate + Phosphate in the cytosol. Phosphoenolpyruvate synthase (EC 2.7.9.2), encoded by WP_011464483.1.
- Beta D glucose 6 phosphate <-> D-Fructose 6-phosphate in the cytosol. Glucose 6 phosphate isomerase (EC 5.3.1.9), encoded by WP_011463437.1.
- ATP + D-Fructose 6-phosphate -> ADP + D-Fructose 1,6-bisphosphate + H+ in the cytosol. Phosphofructokinase (EC 2.7.1.11), encoded by WP_011463780.1.
- D-Fructose 1,6-bisphosphate <-> Dihydroxyacetone phosphate + Glyceraldehyde 3-phosphate in the cytosol. Fructose-bisphosphate aldolase (EC 4.1.2.13), encoded by WP_011462535.1.
- Dihydroxyacetone phosphate <-> Glyceraldehyde 3-phosphate in the cytosol. Triose-phosphate isomerase (EC 5.3.1.1), encoded by WP_011463792.1.
- Glyceraldehyde 3-phosphate + NAD+ + Phosphate <-> 3-Phospho-D-glyceroyl phosphate + H+ + NADH in the cytosol. Glyceraldehyde-3-phosphate dehydrogenase (EC 1.2.1.59), encoded by WP_011466371.1.
- 3-Phospho-D-glycerate + ATP <-> 3-Phospho-D-glyceroyl phosphate + ADP in the cytosol. Phosphoglycerate kinase (EC 2.7.2.3), encoded by WP_011465953.1.
- D-Fructose 1,6-bisphosphate + H2O -> D-Fructose 6-phosphate + Phosphate in the cytosol. Fructose-bisphosphatase (EC 3.1.3.11), encoded by WP_011464985.1.
- D-Glucose 6-phosphate <-> D-Fructose 6-phosphate in the cytosol. Glucose-6-phosphate isomerase (EC 5.3.1.9), encoded by WP_011463437.1.
- ATP + D-Glucose -> ADP + D-Glucose 6-phosphate + H+ in the cytosol. Hexokinase (D-glucose:ATP) (EC 2.7.1.2), encoded by WP_011463431.1 or WP_011464193.1.
- D-Glycerate 2-phosphate <-> 3-Phospho-D-glycerate in the cytosol. Phosphoglycerate mutase (EC 5.4.2.12), encoded by WP_011463611.1 or WP_011465749.1.
- Glycogen -> Branching glycogen in the cytosol. 1,4-alpha-glucan branching enzyme (glycogen -> bglycogen) (EC 2.4.1.18), encoded by WP_011464454.1.
- Branching glycogen + Phosphate -> D-Glucose 1-phosphate in the cytosol. Glycogen phosphorylase (EC 2.4.1.1), encoded by WP_011462836.1.
- ATP + D-Glucose 1-phosphate + H+ -> ADPglucose + Diphosphate in the cytosol. Glucose-1-phosphate adenylyltransferase (EC 2.7.7.27), encoded by WP_011462838.1.
- ADPglucose -> ADP + Glycogen + H+ in the cytosol. Glycogen synthase (ADPGlc) (EC 2.4.1.21), encoded by WP_011462837.1 or WP_011462999.1.
- Glycogen + Phosphate -> D-Glucose 1-phosphate in the cytosol. Glycogen phosphorylase, encoded by WP_011462836.1 or WP_011464454.1 or WP_011466157.1.
- Branching glycogen -> Glycogen in the cytosol. Glycogen debranching enzyme (bglycogen -> glycogen) (EC 2.4.1.18), encoded by WP_011464450.1.